One subsystem of EMBL GEMs Pedobacter nyackensis DSM 19625, a genome-scale metabolic model of Pedobacter nyackensis DSM 19625: 3 reactions and 4 genes.
The model file names no subsystems; reactions are grouped by the subsystem or pathway that their identifiers have in BiGG, VMH, KEGG or MetaCyc, so a group may be only a fragment of its pathway.

reaction | equation | compartment | EC | gene rule | PMID
Pyruvate carboxylase | ATP + Bicarbonate + Pyruvate -> ADP + H+ + Oxaloacetate + Phosphate | cytosol | 6.4.1.1 | WP_084292518.1 | -
Pyruvate dehydrogenase (dihydrolipoamide dehydrogenase) reversible | Nicotinamide adenine dinucleotide + Dihydrolipoamide -> H+ + Nicotinamide adenine dinucleotide - reduced + Lipoamide | cytosol | 1.8.1.4 | WP_084288994.1 or WP_084289143.1 | -
Oxoglutarate dehydrogenase (lipoamide) | 2-Oxoglutarate + H+ + Lipoamide <-> CO2 + S Succinyldihydrolipoamide | cytosol | 1.2.4.2 | WP_084288990.1 | -

Subsystem: TCA cycle